Organism: Oryza nivara
Source: OnivaraCyc enzyme list, placed on PMN pathways by enzyme name (computationally predicted pathway/genome database)

Steps:
1. β-carotene <=> 9-cis-β-carotene (EC 5.2.1.14)
   enzyme: beta-carotene isomerase, encoded by ONIVA11G18010, ONIVA05G02140, ONIVA08G01060
2. 9-cis-β-carotene + dioxygen => 9-cis-10'-apo-β-carotenal + β-ionone (EC 1.13.11.68)
   enzyme: 9-cis-beta-carotene 9',10'-cleavage dioxygenase, encoded by ONIVA04G19120
3. 9-cis-10'-apo-β-carotenal + 2 dioxygen => carlactone + (2E,4E,6E)-7-hydroxy-4-methylhepta-2,4,6-trienal (EC 1.13.11.69)
   no enzyme is linked to this step in the database
4. carlactone + dioxygen + an oxidized electron carrier => carlactone carboxylate + a reduced two electron carrier + H+
   no enzyme is linked to this step in the database
5. carlactone carboxylate + an oxidized electron carrier + H+ => (+)-5-deoxystrigol + a reduced two electron carrier
   no enzyme is linked to this step in the database

Genes (4): ONIVA11G18010, ONIVA05G02140, ONIVA08G01060, ONIVA04G19120

Pathway name: 5-deoxystrigol biosynthesis

Identifier: PWY-7101
Pathway class: Plant Hormone Biosynthesis
Linked pathways: β-carotene -> β-carotene biosynthesis
Evidence in the reference record: computational

Summary (from the reference record of this pathway):
General Background Strigolactones are plant hormones that stimulate the branching and growth of symbiotic arbuscular mycorrhizal fungi, but inhibit plant shoot branching. They promote the probability of establishment of a symbiotic association between the plant and the fungi. The first strigolactone ((+)-strigol) was described from Gossypium hirsutum (cotton) infected by the root parasitic weeds Striga (witchweed) (hence the name). It has been shown that the seeds of the parasites germinated only if they were exposed to stimulant molecules present in the root exudate of the host. Although the nature of strigol was not understood at the time, it was observed that it was active at hormonal levels [PMID 17780042]. Discovery of additional strigolactones from other plants followed, such as sorgolactone from Sorghum bicolor, alectrol from Vigna unguiculata and (+)-orobanchol from Trifolium pratense (red clover). The real purpose of strigolactones, which was understood 40 years after the discovery of strigol, is to promote the formation of symbiotic associations known as arbuscular mycorrhiza, which consist of close interaction between the plants roots and Glomeromycota fungi [PMID 15944706, 16574693]. Arbuscular mycorrhiza, which are found in more than 80% of higher plant species, are one of the most ancient symbioses of land plants. The fungi acquire and deliver nutrients to the plants, which in return provide the fungi with carbohydrates produced by photosynthesis [PMID 15944687]. The lactones induce extensive hyphal branching in germinating spores of the fungi, which increases the chance of contact with the root and subsequently infecting it. The branching phenomenon has been known for more than 30 years before the identity of the chemical signal that promotes it has been traced to strigolactone. Since strigolactones are very labile and active at concentrations as low as picomolar, they are active only in close proximity to potential host roots, ensuring successful interaction between the fungi and the roots. About This Pathway Although the involvement of several dioxygenases in the pathway has been found earlier, full understanding of the earlier steps of the pathway leading to strigolactones biosynthesis was obtained only in 2012 [PMID 22422982]. The first committed step is catalyzed by a β-carotene isomerase, which converts the all-trans version of β-carotene to 9-cis-β-carotene. A dioxygenase, encoded by the CCD7 gene, cleaves this molecule between the 10' and 9' positions, producing 9-cis-10'-apo-β-carotenal (and releasing β-ionone). The key enzyme of the pathway, encoded by the CCD8 gene, catalyzes a complex reaction that involves the incorporation of two oxygen molecules and complete rearrangement, resulting in carlactone, a precursor of strigolactones that already contains some of the important structural features [PMID 22422982]. While the later steps of the pathway are not known yet, it has been proposed that only two additional steps may be necessary to obtain the synthesis of (+)-5-deoxystrigol [PMID 22422982].
